Organism: Klebsiella terrigena. Proteins placed by automatic annotation (unreviewed entries).

Sub-pathway: D-glyceraldehyde 3-phosphate and glycerone phosphate from D-glucose
Step 2 of 4: glucose-6-phosphate isomerase (EC 5.3.1.9). Genes: NCTC9997_05257 (A0A1V2BM90), NCTC9997_05258 (A0A485AYF1), pgi (NCTC9997_05754, A0A7Z9CUX1)
  alpha-D-glucose 6-phosphate = beta-D-fructose 6-phosphate [RHEA:11816]
Step 3 of 4: 6-phosphofructokinase (EC 2.7.1.11). Genes: pfkA (NCTC9997_05954, A0A1V2BF46)
  beta-D-fructose 6-phosphate + ATP = beta-D-fructose 1,6-bisphosphate + ADP + H(+) [RHEA:16109]
Step 4 of 4: fructose-bisphosphate aldolase (EC 4.1.2.13). Genes: fbaA (NCTC9997_01136, A0A1V2BEA3)
  beta-D-fructose 1,6-bisphosphate = D-glyceraldehyde 3-phosphate + dihydroxyacetone phosphate [RHEA:14729]

Sub-pathway: D-glyceraldehyde 3-phosphate from glycerone phosphate
Step 1 of 1: triose-phosphate isomerase (EC 5.3.1.1). Genes: tpiA_1 (NCTC9997_00414, A0A7Z8Z531), tpiA_2 (NCTC9997_01568, A0A7Z8Z760)
  D-glyceraldehyde 3-phosphate = dihydroxyacetone phosphate [RHEA:18585]

Sub-pathway: pyruvate from D-glyceraldehyde 3-phosphate
Step 2 of 5: phosphoglycerate kinase (EC 2.7.2.3). Genes: pgk (NCTC9997_01135, A0A6D1S0U3)
  (2R)-3-phosphoglycerate + ATP = (2R)-3-phospho-glyceroyl phosphate + ADP [RHEA:14801]
Step 3 of 5: phosphoglycerate mutase (2,3-diphosphoglycerate-dependent) (EC 5.4.2.11); phosphoglycerate mutase (2,3-diphosphoglycerate-independent) (EC 5.4.2.12). Genes: gpmA_2 (NCTC9997_04455, A0A1V2BTT3), cobC_2 (NCTC9997_05292, A0A380SPM6), gpmI (NCTC9997_00461, A0A6D1RZ31)
  (2R)-2-phosphoglycerate = (2R)-3-phosphoglycerate [RHEA:15901]
Step 4 of 5: phosphopyruvate hydratase (EC 4.2.1.11). Genes: eno (NCTC9997_01397, A0A1V2BP96)
  (2R)-2-phosphoglycerate = phosphoenolpyruvate + H2O [RHEA:10164]
Step 5 of 5: pyruvate kinase (EC 2.7.1.40). Genes: pykA (NCTC9997_02389, A0A1V2BHT7), pykF (NCTC9997_02635, A0A485BRI9)
  pyruvate + ATP = phosphoenolpyruvate + ADP + H(+) [RHEA:18157]

Pathway: glycolysis (carbohydrate degradation) in Klebsiella terrigena.
